Ly6e
Organism: Mus musculus (translated from human by orthology)
Evidence: text mining, prediction, high-throughput screens or automatic expansion of pathway diagrams; not curated as such by hand
Identifier: Q64253
Protein name: Lymphocyte antigen 6E

Text-mined or predicted regulation:
Transcription factors without a cited paper, each regulates transcription of Ly6e: Cebpa, Ctcf, E2f4, Ets1, Foxa1, Gata2, Gata3, Hnf4a, Mitf, Tfap2c, Vdr, Znf263 [PAZAR, DoRothEA confidence D]; Stat1 [ARACNe-GTEx, ENCODE-proximal, PAZAR, DoRothEA confidence D]; Znf592 [ReMap, DoRothEA confidence D]